# Chromatin organisation > histone chaperone activities > FACT histone chaperone complex > component SPT16

Organism: Physcomitrium patens
Source: MapMan bin assignment (PLAZA 5.0)

Genes assigned to this bin (1):
- LOC112290461 (FACT complex subunit SPT16)

Identifier: 12.2.2.1
Parent bin: Chromatin organisation > histone chaperone activities > FACT histone chaperone complex
